[NiFe] hydrogenase maturation in Mycolicibacterium chitae

Class: Protein modification. Proteins placed by automatic annotation (unreviewed entries).

Member. Genes: hypF (NCTC10485_03194, A0A3S4RIA8)
  C-terminal L-cysteinyl-[HypE protein] + carbamoyl phosphate + ATP + H2O = C-terminal S-carboxamide-L-cysteinyl-[HypE protein] + AMP + phosphate + diphosphate + H(+) [RHEA:55636]
